Ribosome 50S subunit in Cytobacillus gottheilii 1839

Genome GCF_018582665.1 (Bacilli); 33 of 33 orthologous groups present.

- RplA, Ribosomal protein L1 (COG0081): J1899_RS00660 (WP_151575971.1, 232 aa)
- RplB, Ribosomal protein L2 (COG0090): J1899_RS00735 (WP_066441571.1, 276 aa)
- RplC, Ribosomal protein L3 (COG0087): J1899_RS00720 (WP_066441583.1, 209 aa)
- RplD, Ribosomal protein L4 (COG0088): J1899_RS00725 (WP_066441580.1, 207 aa)
- RplE, Ribosomal protein L5 (COG0094): J1899_RS00780 (WP_066441549.1, 179 aa)
- RplF, Ribosomal protein L6P/L9E (COG0097): J1899_RS00795 (WP_066441537.1, 178 aa)
- RplI, Ribosomal protein L9 (COG0359): J1899_RS22050 (WP_066441922.1, 149 aa)
- RplJ, Ribosomal protein L10 (COG0244): J1899_RS00665 (WP_214476891.1, 166 aa)
- RplK, Ribosomal protein L11 (COG0080): J1899_RS00655 (WP_009336545.1, 141 aa)
- RplL, Ribosomal protein L7/L12 (COG0222): J1899_RS00670 (WP_066441601.1, 121 aa)
- RplM, Ribosomal protein L13 (COG0102): J1899_RS00885 (WP_066441500.1, 145 aa)
- RplN, Ribosomal protein L14 (COG0093): J1899_RS00770 (WP_066441555.1, 122 aa)
- RplO, Ribosomal protein L15 (COG0200): J1899_RS00815 (WP_066441530.1, 146 aa)
- RplP, Ribosomal protein L16/L10AE (COG0197): J1899_RS00755 (WP_066441560.1, 144 aa)
- RplQ, Ribosomal protein L17 (COG0203): J1899_RS00860 (WP_066441511.1, 120 aa)
- RplR, Ribosomal protein L18 (COG0256): J1899_RS00800 (WP_066441536.1, 120 aa)
- RplS, Ribosomal protein L19 (COG0335): J1899_RS09560 (WP_066446651.1, 114 aa)
- RplT, Ribosomal protein L20 (COG0292): J1899_RS16665 (WP_066443064.1, 119 aa)
- RplU, Ribosomal protein L21 (COG0261): J1899_RS16125 (WP_066443168.1, 102 aa)
- RplV, Ribosomal protein L22 (COG0091): J1899_RS00745 (WP_066441564.1, 113 aa)
- RplW, Ribosomal protein L23 (COG0089): J1899_RS00730 (WP_066441577.1, 94 aa)
- RplX, Ribosomal protein L24 (COG0198): J1899_RS00775 (WP_066441552.1, 103 aa)
- RplY, Ribosomal protein L25 (general stress protein Ctc) (COG1825): J1899_RS00315 (WP_214476855.1, 209 aa)
- RpmA, Ribosomal protein L27 (COG0211): J1899_RS16115 (WP_066443170.1, 97 aa)
- RpmB, Ribosomal protein L28 (COG0227): J1899_RS09425 (WP_019381740.1, 62 aa)
- RpmC, Ribosomal protein L29 (COG0255): J1899_RS00760 (WP_009336588.1, 66 aa)
- RpmD, Ribosomal protein L30/L7E (COG1841): J1899_RS00810 (WP_066441532.1, 60 aa)
- RpmE, Ribosomal protein L31 (COG0254): J1899_RS19340 (WP_214476040.1, 83 aa), J1899_RS21015 (WP_214476514.1, 67 aa)
- RpmF, Ribosomal protein L32 (COG0333): J1899_RS09075 (WP_003348855.1, 57 aa)
- RpmG, Ribosomal protein L33 (COG0267): J1899_RS00640 (WP_082851569.1, 47 aa), J1899_RS15125 (WP_066443624.1, 49 aa), J1899_RS19325 (WP_066442686.1, 49 aa)
- RpmH, Ribosomal protein L34 (COG0230): J1899_RS22185 (WP_066441866.1, 44 aa)
- RpmI, Ribosomal protein L35 (COG0291): J1899_RS16670 (WP_009333215.1, 66 aa)
- RpmJ, Ribosomal protein L36 (COG0257): J1899_RS00840 (WP_000868344.1, 37 aa)
